Neorhizobium sp. CSC1952
========================

Carbohydrate-active enzymes of this genome, by CAZy family (locus or protein name [GenBank protein]).
Taxonomy ID: 2978974
Lineage: cellular organisms; Bacteria; Pseudomonadati; Pseudomonadota; Alphaproteobacteria; Hyphomicrobiales; Rhizobiaceae; Rhizobium/Agrobacterium group; Neorhizobium; unclassified Neorhizobium
Glycoside Hydrolases (GH) in 48 proteins; GlycosylTransferases (GT) in 49 proteins; Carbohydrate Esterases (CE) in 4 proteins; Carbohydrate-Binding Modules (CBM) in 9 proteins

GH1 (1): QTA58_14740 [WJR65493.1]
GH2 (2): QTA58_20180 [WJR66504.1]; QTA58_09875 [WJR69026.1]
GH3 (1): QTA58_22330 (NagZ) [WJR66894.1]
GH4 (1): QTA58_13055 [WJR65178.1]
GH5 (1): QTA58_05900 [WJR68285.1]
GH13 (6): QTA58_16180 [WJR65759.1]; QTA58_04700 [WJR68060.1]; QTA58_03775 (TreS) [WJR69406.1]; QTA58_13065 [WJR65180.1]; QTA58_15795 (TreY) [WJR65690.1]; QTA58_17075 [WJR65929.1]
GH16 (1): QTA58_13485 [WJR65261.1]
GH19 (1): QTA58_02435 (fragment) [WJR67642.1]
GH23 (4): QTA58_02005 [WJR67563.1]; QTA58_18875 [WJR66267.1]; QTA58_22395 [WJR66906.1]; QTA58_18900 [WJR66271.1]
GH25 (1): QTA58_18855 [WJR66263.1]
GH28 (1): QTA58_13030 [WJR65173.1]
GH31 (1): QTA58_13600 [WJR65283.1]
GH33 (1): QTA58_08630 [WJR68796.1]
GH102 (1): QTA58_09180 [WJR68896.1]
GH103 (4): QTA58_07465 [WJR68578.1]; QTA58_15240 [WJR65585.1]; QTA58_09350 [WJR68929.1]; QTA58_18850 [WJR66262.1]
GH104 (1): QTA58_22525 [WJR66930.1]
GH105 (3): QTA58_11885 [WJR69383.1]; QTA58_13025 [WJR65172.1]; QTA58_13205 [WJR65207.1]
GH140 (1): QTA58_23055 [WJR67032.1]
GH144 (1): QTA58_15450 [WJR65626.1]
GHnc (5): QTA58_04805 [WJR69418.1]; QTA58_15930 [WJR69529.1]; QTA58_17995 [WJR66099.1]; QTA58_16530 [WJR65827.1]; QTA58_12470 [WJR65067.1]
GHnc+GH13 (1): QTA58_03770 [WJR67891.1]
GT2 (10): QTA58_13495 [WJR65263.1]; QTA58_13470 [WJR65258.1]; QTA58_13460 [WJR65256.1]; QTA58_02110 [WJR67583.1]; QTA58_00745 [WJR67329.1]; QTA58_23075 [WJR67036.1]; QTA58_13500 [WJR65264.1]; QTA58_13505 [WJR65265.1]; QTA58_04860 [WJR68091.1]; QTA58_05480 [WJR68207.1]
GT4 (14): QTA58_23020 [WJR67025.1]; QTA58_17710 [WJR69545.1]; QTA58_23025 [WJR67026.1]; QTA58_17060 [WJR65926.1]; QTA58_23030 [WJR67027.1]; QTA58_09640 [WJR68981.1]; QTA58_05885 [WJR68282.1]; QTA58_17705 [WJR66047.1]; QTA58_00780 [WJR67336.1]; QTA58_00755 [WJR67331.1]; QTA58_01030 [WJR67386.1]; QTA58_00765 [WJR67333.1]; QTA58_23060 [WJR67033.1]; QTA58_18015 [WJR66102.1]
GT5 (2): QTA58_15040 (GlgA) [WJR65549.1]; QTA58_14110 (GlgA) [WJR69513.1]
GT8 (1): QTA58_15645 [WJR65663.1]
GT19 (1): QTA58_21825 (LpxB) [WJR66808.1]
GT20 (1): QTA58_06360 (OtsA) [WJR68372.1]
GT25 (1): QTA58_17700 [WJR66046.1]
GT26 (1): QTA58_05915 [WJR68288.1]
GT28 (1): QTA58_18960 (MurG) [WJR66281.1]
GT30 (1): QTA58_04215 (WaaA) [WJR67972.1]
GT35 (1): QTA58_15055 [WJR65552.1]
GT41 (1): QTA58_04850 [WJR68089.1]
GT51 (5): QTA58_07340 [WJR68556.1]; QTA58_10615 (MtgA) [WJR69473.1]; QTA58_10500 (PbpC) [WJR69135.1]; QTA58_02595 [WJR67673.1]; QTA58_00370 [WJR67262.1]
GT83 (3): QTA58_02115 [WJR67584.1]; QTA58_05700 [WJR68248.1]; QTA58_02120 [WJR67585.1]
GT84+GH189+GH94 (1): QTA58_10565 [WJR69145.1]
GT107 (2): QTA58_19690 [WJR66414.1]; QTA58_03340 [WJR67813.1]
GT119 (1): QTA58_18955 (FtsW) [WJR66280.1]
GTnc (2): QTA58_17685 [WJR66043.1]; QTA58_13490 [WJR65262.1]
CE4 (1): QTA58_16825 (PuuE) [WJR65882.1]
CE9 (2): QTA58_07660 (NagA) [WJR68614.1]; QTA58_03735 [WJR67886.1]
CE11 (1): QTA58_19000 (LpxC) [WJR66288.1]
CBM48+GH13 (6): QTA58_15050 (GlgB) [WJR65551.1]; QTA58_14100 (GlgX) [WJR65374.1]; QTA58_15800 (TreZ) [WJR65691.1]; QTA58_14025 (TreZ) [WJR65360.1]; QTA58_03780 (GlgB) [WJR67892.1]; QTA58_15025 (GlgX) [WJR65546.1]
CBM50 (2): QTA58_15280 [WJR65593.1]; QTA58_01670 [WJR67504.1]
CBM50+CBM50 (1): QTA58_22280 [WJR66885.1]